L-proline degradation into L-glutamate in Palleronia abyssalis

Class: Amino-acid degradation. Proteins placed by automatic annotation (unreviewed entries).

Sub-pathway: L-glutamate from L-proline
Step 2 of 2: L-glutamate gamma-semialdehyde dehydrogenase (EC 1.2.1.88); proline dehydrogenase (EC 1.5.5.2). Genes: putA (PAA8504_01595, A0A2R8BUG0)
  L-glutamate 5-semialdehyde + NAD(+) + H2O = L-glutamate + NADH + 2 H(+) [RHEA:30235]
  L-proline + a quinone = (S)-1-pyrroline-5-carboxylate + a quinol + H(+) [RHEA:23784]
